DNA damage response > base excision repair (BER) > DNA repair protein (XRCC1)
Carpinus fangiana, MapMan bin assignment (PLAZA 5.0)

Identifier: 14.5.7
Parent bin: DNA damage response > base excision repair (BER)

Genes assigned to this bin (1):
- Cfa002049
